Organism: Candidatus Weimeria bifida. Proteins placed by automatic annotation (unreviewed entries).

Sub-pathway: L-serine from 3-phospho-D-glycerate
Step 1 of 3: phosphoglycerate dehydrogenase (EC 1.1.1.95); 2-oxoglutarate reductase (EC 1.1.1.399). Genes: FRC54_04535 (A0A6N7IY23)
  (2R)-3-phosphoglycerate + NAD(+) = 3-phosphooxypyruvate + NADH + H(+) [RHEA:12641]
  (R)-2-hydroxyglutarate + NAD(+) = 2-oxoglutarate + NADH + H(+) [RHEA:49612]
Step 2 of 3: phosphoserine transaminase (EC 2.6.1.52). Genes: serC (FRC54_04540, A0A6N7IZJ7)
  O-phospho-L-serine + 2-oxoglutarate = 3-phosphooxypyruvate + L-glutamate [RHEA:14329]
  4-(phosphooxy)-L-threonine + 2-oxoglutarate = (R)-3-hydroxy-2-oxo-4-phosphooxybutanoate + L-glutamate [RHEA:16573]

Pathway: L-serine biosynthesis (amino-acid biosynthesis) in Candidatus Weimeria bifida.
